UDP-N-acetyl-alpha-D-glucosamine biosynthesis in Haloarcula salinisoli

Class: Nucleotide-sugar biosynthesis. Proteins placed by automatic annotation (unreviewed entries).

Sub-pathway: UDP-N-acetyl-alpha-D-glucosamine from N-acetyl-alpha-D-glucosamine 1-phosphate
Step 1 of 1: UDP-N-acetylglucosamine diphosphorylase (EC 2.7.7.23); glucosamine-1-phosphate N-acetyltransferase (EC 2.3.1.157). Genes: EGD98_13980 (A0A8J7YKE8), EGD98_05750 (A0A8J8CC84)
  N-acetyl-alpha-D-glucosamine 1-phosphate + UTP + H(+) = UDP-N-acetyl-alpha-D-glucosamine + diphosphate [RHEA:13509]
  alpha-D-glucosamine 1-phosphate + acetyl-CoA = N-acetyl-alpha-D-glucosamine 1-phosphate + CoA + H(+) [RHEA:13725]
